Organism: Halococcus salifodinae DSM 8989. Proteins placed by automatic annotation (unreviewed entries).

Sub-pathway: (R)-mevalonate from acetyl-CoA
Step 3 of 3: hydroxymethylglutaryl-CoA reductase (NADPH) (EC 1.1.1.34). Genes: C450_16330 (M0MVS6)
  (R)-mevalonate + 2 NADP(+) + CoA = (3S)-3-hydroxy-3-methylglutaryl-CoA + 2 NADPH + 2 H(+) [RHEA:15989]

Pathway: (R)-mevalonate biosynthesis (metabolic intermediate biosynthesis) in Halococcus salifodinae DSM 8989.
